Organism: Rheinheimera tangshanensis. Proteins placed by automatic annotation (unreviewed entries).

Sub-pathway: 2-amino-4-hydroxy-6-hydroxymethyl-7,8-dihydropteridine diphosphate from 7,8-dihydroneopterin triphosphate
Step 3 of 4: dihydroneopterin aldolase (EC 4.1.2.25); 7,8-dihydroneopterin epimerase (EC 5.1.99.8). Genes: folB (FU839_07945, A0A5C8LXC9)
  7,8-dihydroneopterin = 6-hydroxymethyl-7,8-dihydropterin + glycolaldehyde [RHEA:10540]
  7,8-dihydroneopterin = 7,8-dihydromonapterin [RHEA:45328]

Sub-pathway: 7,8-dihydrofolate from 2-amino-4-hydroxy-6-hydroxymethyl-7,8-dihydropteridine diphosphate and 4-aminobenzoate
Step 1 of 2: dihydropteroate synthase (EC 2.5.1.15). Genes: folP (FU839_16145, A0A5C8LU42)
  (7,8-dihydropterin-6-yl)methyl diphosphate + 4-aminobenzoate = 7,8-dihydropteroate + diphosphate [RHEA:19949]
Step 2 of 2: tetrahydrofolate synthase (EC 6.3.2.17); dihydrofolate synthase (EC 6.3.2.12). Genes: folC (FU839_07855, A0A5C8LZQ3)
  (6S)-5,6,7,8-tetrahydrofolyl-(gamma-L-Glu)(n) + L-glutamate + ATP = (6S)-5,6,7,8-tetrahydrofolyl-(gamma-L-Glu)(n+1) + ADP + phosphate + H(+) [RHEA:10580]
  7,8-dihydropteroate + L-glutamate + ATP = 7,8-dihydrofolate + ADP + phosphate + H(+) [RHEA:23584]
  (6R)-5,10-methylenetetrahydrofolyl-(gamma-L-Glu)(n) + L-glutamate + ATP = (6R)-5,10-methylenetetrahydrofolyl-(gamma-L-Glu)(n+1) + ADP + phosphate + H(+) [RHEA:51912]
  10-formyltetrahydrofolyl-(gamma-L-Glu)(n) + L-glutamate + ATP = 10-formyltetrahydrofolyl-(gamma-L-Glu)(n+1) + ADP + phosphate + H(+) [RHEA:51904]

Sub-pathway: 5,6,7,8-tetrahydrofolate from 7,8-dihydrofolate
Step 1 of 1: dihydrofolate reductase (EC 1.5.1.3). Genes: folA (FU839_05850, A0A5C8M346)
  (6S)-5,6,7,8-tetrahydrofolate + NADP(+) = 7,8-dihydrofolate + NADPH + H(+) [RHEA:15009]

Not placed at a step:
Other members. Genes: folK (FU839_07950, A0A5C8LXZ6), FU839_09545 (A0A5C8M0C8), folK (FU839_01615, A0A5C8M5H9)

Pathway: tetrahydrofolate biosynthesis (cofactor biosynthesis) in Rheinheimera tangshanensis.
